Protoporphyrin-IX biosynthesis in Granulicella aggregans

Class: Porphyrin-containing compound metabolism. Proteins placed by automatic annotation (unreviewed entries).

Sub-pathway: 5-aminolevulinate from L-glutamyl-tRNA(Glu)
Step 1 of 2: glutamyl-tRNA reductase (EC 1.2.1.70). Genes: hemA (HDF16_002687, A0A7W7ZDM4)
  (S)-4-amino-5-oxopentanoate + tRNA(Glu) + NADP(+) = L-glutamyl-tRNA(Glu) + NADPH + H(+) [RHEA:12344]
Step 2 of 2: glutamate-1-semialdehyde 2,1-aminomutase (EC 5.4.3.8). Genes: hemL (HDF16_003216, A0A7W8E4D0)
  (S)-4-amino-5-oxopentanoate = 5-aminolevulinate [RHEA:14265]

Sub-pathway: coproporphyrinogen-III from 5-aminolevulinate
Step 1 of 4: porphobilinogen synthase (EC 4.2.1.24). Genes: HDF16_002917 (A0A7W8E3P4)
  2 5-aminolevulinate = porphobilinogen + 2 H2O + H(+) [RHEA:24064]
Step 3 of 4: uroporphyrinogen-III synthase (EC 4.2.1.75). Genes: HDF16_002693 (A0A7W7ZDW8)
  hydroxymethylbilane = uroporphyrinogen III + H2O [RHEA:18965]
Step 4 of 4: uroporphyrinogen decarboxylase (EC 4.1.1.37). Genes: hemE (HDF16_001375, A0A7W8E410)
  uroporphyrinogen III + 4 H(+) = coproporphyrinogen III + 4 CO2 [RHEA:19865]
